Organism: Copranaerobaculum intestinale. Proteins placed by automatic annotation (unreviewed entries).

Sub-pathway: phenylpyruvate from prephenate
Step 1 of 1: prephenate dehydratase (EC 4.2.1.51); chorismate mutase (EC 5.4.99.5). Genes: GSF08_01820 (A0A6N8U3C1)
  prephenate + H(+) = 3-phenylpyruvate + CO2 + H2O [RHEA:21648]
  chorismate = prephenate [RHEA:13897]

Pathway: L-phenylalanine biosynthesis (amino-acid biosynthesis) in Copranaerobaculum intestinale.
